Pathway: Arginine biosynthesis - Rhodoluna lacicola
KEGG pathway rla00220
Organism: Rhodoluna lacicola (Prokaryotes > Bacteria > Actinomycetota > Rhodoluna)
Genes are placed on KEGG's reference pathway by orthology. The organism may not use every step.
Class: Metabolism > Amino acid metabolism

## Arginine biosynthesis, ornithine => arginine (module M00844, complete in this genome)
1) Carbamoyl phosphate + L-Ornithine => L-Citrulline. Carbamoyl phosphate + L-Ornithine <=> Orthophosphate + L-Citrulline (R01398, EC 2.1.3.3). Catalysed by ornithine carbamoyltransferase: Rhola_00005010.
2) L-Citrulline + L-Aspartate => N-(L-Arginino)succinate. ATP + L-Citrulline + L-Aspartate <=> AMP + Diphosphate + N-(L-Arginino)succinate (R01954, EC 6.3.4.5). Catalysed by argininosuccinate synthase: Rhola_00005530.
3) N-(L-Arginino)succinate => L-Arginine + Fumarate. N-(L-Arginino)succinate <=> Fumarate + L-Arginine (R01086, EC 4.3.2.1). Catalysed by argininosuccinate lyase: Rhola_00005020.

## Ornithine-ammonia cycle (module M00978, partly present)
1) Ammonia => L-Glutamine. ATP + L-Glutamate + Ammonia <=> ADP + Orthophosphate + L-Glutamine (R00253, EC 6.3.1.2). Catalysed by glutamine synthetase: Rhola_00006670, Rhola_00006690.
2) L-Glutamine => Carbamoyl phosphate. 2 ATP + L-Glutamine + HCO3- + H2O <=> 2 ADP + Orthophosphate + L-Glutamate + Carbamoyl phosphate (R00575, EC 6.3.5.5). Catalysed by carbamoyl-phosphate synthase large subunit: Rhola_00007420; carbamoyl-phosphate synthase small subunit: Rhola_00007410.
3) Carbamoyl phosphate => L-Citrulline. Reaction R01398 (Rhola_00005010), as in step 1 of module M00844.
4) L-Citrulline => N-(L-Arginino)succinate. Reaction R01954 (Rhola_00005530), as in step 2 of module M00844.
5) N-(L-Arginino)succinate => L-Arginine. Reaction R01086 (Rhola_00005020), as in step 3 of module M00844.
6) L-Arginine => CO2 + Ammonia. Reaction R13308. No gene is listed for this step.

## Ornithine biosynthesis, glutamate => ornithine (module M00028, partly present)
1) L-Glutamate => N-Acetyl-L-glutamate. Acetyl-CoA + L-Glutamate <=> CoA + N-Acetyl-L-glutamate (R00259, EC 2.3.1.1). Catalysed by amino-acid N-acetyltransferase: Rhola_00001770; glutamate N-acetyltransferase / amino-acid N-acetyltransferase: Rhola_00004990.
2) N-Acetyl-L-glutamate => N-Acetyl-L-glutamate 5-phosphate. ATP + N-Acetyl-L-glutamate <=> ADP + N-Acetyl-L-glutamate 5-phosphate (R02649, EC 2.7.2.8). Catalysed by acetylglutamate kinase: Rhola_00005000.
3) N-Acetyl-L-glutamate 5-phosphate => N-Acetyl-L-glutamate 5-semialdehyde. N-Acetyl-L-glutamate 5-semialdehyde + Orthophosphate + NADP+ <=> N-Acetyl-L-glutamate 5-phosphate + NADPH + H+ (R03443, EC 1.2.1.38). Catalysed by N-acetyl-gamma-glutamyl-phosphate reductase: Rhola_00004980.
4) N-Acetyl-L-glutamate 5-semialdehyde => N-Acetylornithine. Reaction R02283. No gene is listed for this step.
5) N-Acetylornithine <=> L-Ornithine. N-Acetylornithine + L-Glutamate <=> L-Ornithine + N-Acetyl-L-glutamate (R02282, EC 2.3.1.35). Catalysed by glutamate N-acetyltransferase / amino-acid N-acetyltransferase: Rhola_00004990.

## Further reactions
* L-Glutamine => Ammonia. L-Glutamine + H2O <=> L-Glutamate + Ammonia (R00256, EC 3.5.1.2, 6.3.5.5). Catalysed by carbamoyl-phosphate synthase large subunit: Rhola_00007420; carbamoyl-phosphate synthase small subunit: Rhola_00007410; phosphoribosylformylglycinamidine synthase subunit PurQ / glutaminase: Rhola_00001240.
* 2-Oxoglutarate => L-Glutamate. L-Aspartate + 2-Oxoglutarate <=> Oxaloacetate + L-Glutamate (R00355, EC 2.6.1.1). Catalysed by aspartate aminotransferase: Rhola_00002330.

## Compounds on the reference map, across all species
CO2; Ammonia; L-Glutamate; 2-Oxoglutarate; L-Aspartate; L-Arginine; L-Glutamine; L-Ornithine; Urea; Fumarate; Carbamoyl phosphate; HCO3-; L-Citrulline; N-Acetylornithine; N-Acetyl-L-glutamate; Urea-1-carboxylate; N-Acetyl-L-glutamate 5-semialdehyde; N-(L-Arginino)succinate; N-Acetyl-L-glutamate 5-phosphate; N-Acetyl-L-citrulline; LysW-L-glutamate; LysW-L-glutamyl 5-phosphate; LysW-L-glutamate 5-semialdehyde; LysW-L-ornithine

## Modules complete in this genome
* Arginine biosynthesis, ornithine => arginine (M00844)

## Related pathways
* Citrate cycle (TCA cycle); Pyrimidine metabolism; Alanine, aspartate and glutamate metabolism; Arginine and proline metabolism; D-Amino acid metabolism; Nitrogen metabolism
